A KEGG organism pathway
Organism: Ruminococcus sp. SR1/5 (Prokaryotes > Bacteria > Clostridia > Ruminococcus)
The steps and any description are KEGG's general ones. This genome's genes are matched to them by orthology.
Only part of this genome's gene assignments is listed here.

## Reaction sequence 1 (genes listed for only part of it)
(1) GTP => Formamidopyrimidine nucleoside triphosphate. GTP + H2O <=> Formamidopyrimidine nucleoside triphosphate (R00428, EC 3.5.4.16). Catalysed by GTP cyclohydrolase IA: CK1_08060.
(2) Formamidopyrimidine nucleoside triphosphate => 2,5-Diaminopyrimidine nucleoside triphosphate. Formamidopyrimidine nucleoside triphosphate + H2O <=> 2,5-Diaminopyrimidine nucleoside triphosphate + Formate (R05046, EC 3.5.4.16). Catalysed by GTP cyclohydrolase IA: CK1_08060.
(3) 2,5-Diaminopyrimidine nucleoside triphosphate <=> 2,5-Diamino-6-(5'-triphosphoryl-3',4'-trihydroxy-2'-oxopentyl)-amino-4-oxopyrimidine (R05048, EC 3.5.4.16). Catalysed by GTP cyclohydrolase IA: CK1_08060.
(4) 2,5-Diamino-6-(5'-triphosphoryl-3',4'-trihydroxy-2'-oxopentyl)-amino-4-oxopyrimidine => 7,8-Dihydroneopterin 3'-triphosphate. 7,8-Dihydroneopterin 3'-triphosphate + H2O <=> 2,5-Diamino-6-(5'-triphosphoryl-3',4'-trihydroxy-2'-oxopentyl)-amino-4-oxopyrimidine (R04639, EC 3.5.4.16). Catalysed by GTP cyclohydrolase IA: CK1_08060.
(5) 7,8-Dihydroneopterin 3'-triphosphate => Dihydroneopterin phosphate. Reaction R04638.
(6) Dihydroneopterin phosphate => 7,8-Dihydroneopterin. Reaction R04621.
(7) 7,8-Dihydroneopterin => 6-(Hydroxymethyl)-7,8-dihydropterin. 7,8-Dihydroneopterin <=> Glycolaldehyde + 6-(Hydroxymethyl)-7,8-dihydropterin (R03504, EC 4.1.2.25). Catalysed by dihydroneopterin aldolase / 2-amino-4-hydroxy-6-hydroxymethyldihydropteridine diphosphokinase: CK1_08030.
(8) 6-(Hydroxymethyl)-7,8-dihydropterin => 6-Hydroxymethyl-7,8-dihydropterin diphosphate. ATP + 6-(Hydroxymethyl)-7,8-dihydropterin <=> AMP + 6-Hydroxymethyl-7,8-dihydropterin diphosphate (R03503, EC 2.7.6.3). Catalysed by dihydroneopterin aldolase / 2-amino-4-hydroxy-6-hydroxymethyldihydropteridine diphosphokinase: CK1_08030.
(9) From the product of step 7: 6-(Hydroxymethyl)-7,8-dihydropterin => Dihydropteroate. 6-(Hydroxymethyl)-7,8-dihydropterin + 4-Aminobenzoate <=> Dihydropteroate + H2O (R03066, EC 2.5.1.15). Catalysed by dihydropteroate synthase: CK1_08040.
(10) From the product of step 8: 6-Hydroxymethyl-7,8-dihydropterin diphosphate => Dihydropteroate. 6-Hydroxymethyl-7,8-dihydropterin diphosphate + 4-Aminobenzoate <=> Diphosphate + Dihydropteroate (R03067, EC 2.5.1.15). Catalysed by dihydropteroate synthase: CK1_08040.
(11) Dihydropteroate => Dihydrofolate. ATP + Dihydropteroate + L-Glutamate <=> ADP + Orthophosphate + Dihydrofolate (R02237, EC 6.3.2.12, 6.3.2.17). Catalysed by dihydrofolate synthase / folylpolyglutamate synthase: CK1_18440, CK1_32570.
(12) Dihydrofolate <=> Tetrahydrofolate. Tetrahydrofolate + NAD+ <=> Dihydrofolate + NADH + H+ (R00936, EC 1.5.1.3). Catalysed by dihydrofolate reductase: CK1_00420. Alternatively: Tetrahydrofolate + NADP+ <=> Dihydrofolate + NADPH + H+ (R00939, EC 1.5.1.3). Catalysed by dihydrofolate reductase: CK1_00420.

## Reaction sequence 2 (genes listed for only part of it)
(1) GTP => Formamidopyrimidine nucleoside triphosphate. Reaction R00428 (CK1_08060), as in step 1 of reaction sequence 1.
(2) Formamidopyrimidine nucleoside triphosphate => 2,5-Diaminopyrimidine nucleoside triphosphate. Reaction R05046 (CK1_08060), as in step 2 of reaction sequence 1.
(3) 2,5-Diaminopyrimidine nucleoside triphosphate => 2,5-Diamino-6-(5'-triphosphoryl-3',4'-trihydroxy-2'-oxopentyl)-amino-4-oxopyrimidine. Reaction R05048 (CK1_08060), as in step 3 of reaction sequence 1.
(4) 2,5-Diamino-6-(5'-triphosphoryl-3',4'-trihydroxy-2'-oxopentyl)-amino-4-oxopyrimidine => 7,8-Dihydroneopterin 3'-triphosphate. Reaction R04639 (CK1_08060), as in step 4 of reaction sequence 1.
(5) 7,8-Dihydroneopterin 3'-triphosphate => 6-Carboxy-5,6,7,8-tetrahydropterin. Reaction R09959.
(6) 6-Carboxy-5,6,7,8-tetrahydropterin => 7-Carboxy-7-carbaguanine. 6-Carboxy-5,6,7,8-tetrahydropterin <=> 7-Carboxy-7-carbaguanine + Ammonia (R10002, EC 4.3.99.3). Catalysed by 7-carboxy-7-deazaguanine synthase: CK1_29300.
(7) 7-Carboxy-7-carbaguanine => 7-Cyano-7-carbaguanine. 2 ATP + Ammonia + 7-Carboxy-7-carbaguanine <=> 2 AMP + 2 Diphosphate + 7-Cyano-7-carbaguanine (R09978, EC 6.3.4.20). Catalysed by 7-cyano-7-deazaguanine synthase: CK1_29280.
(8) 7-Cyano-7-carbaguanine => 7-Aminomethyl-7-carbaguanine. 7-Aminomethyl-7-carbaguanine + 2 NADP+ <=> 7-Cyano-7-carbaguanine + 2 NADPH + 2 H+ (R07605, EC 1.7.1.13). Catalysed by 7-cyano-7-deazaguanine reductase: CK1_29270.

## Reaction sequence 3 (genes listed for only part of it)
(1) GTP => (8S)-3',8-Cyclo-7,8-dihydroguanosine 5'-triphosphate. GTP + S-Adenosyl-L-methionine + Reduced acceptor <=> (8S)-3',8-Cyclo-7,8-dihydroguanosine 5'-triphosphate + 5'-Deoxyadenosine + L-Methionine + Acceptor (R09394, EC 4.1.99.22). Catalysed by GTP 3',8-cyclase: CK1_26060, CK1_27520.
(2) (8S)-3',8-Cyclo-7,8-dihydroguanosine 5'-triphosphate => Precursor Z. (8S)-3',8-Cyclo-7,8-dihydroguanosine 5'-triphosphate + H2O <=> Precursor Z + Diphosphate (R11372, EC 4.6.1.17). Catalysed by cyclic pyranopterin monophosphate synthase: CK1_26070, CK1_27540.
(3) Precursor Z => Molybdopterin. Reaction R09395.
(4) Molybdopterin => Adenylated molybdopterin. ATP + Molybdopterin <=> Diphosphate + Adenylated molybdopterin (R09726, EC 2.7.7.75). Catalysed by molybdopterin adenylyltransferase: CK1_26050.
(5) Adenylated molybdopterin => Molybdoenzyme molybdenum cofactor. Adenylated molybdopterin + Molybdate <=> Molybdoenzyme molybdenum cofactor + AMP + H2O (R09735, EC 2.10.1.1). Catalysed by molybdopterin molybdotransferase: CK1_27570.

## Further reactions
  GTP => 2,5-Diamino-6-(5-phospho-D-ribosylamino)pyrimidin-4(3H)-one. GTP + 4 H2O <=> Formate + 2,5-Diamino-6-(5-phospho-D-ribosylamino)pyrimidin-4(3H)-one + 2 Orthophosphate (R00425, EC 3.5.4.25). Catalysed by 3,4-dihydroxy 2-butanone 4-phosphate synthase / GTP cyclohydrolase II: CK1_04890.
  Dihydrofolate <=> Folate. Dihydrofolate + NAD+ <=> Folate + NADH + H+ (R02235, EC 1.5.1.3). Catalysed by dihydrofolate reductase: CK1_00420.
  Folate => Tetrahydrofolate. Tetrahydrofolate + 2 NAD+ <=> Folate + 2 NADH + 2 H+ (R00937, EC 1.5.1.3). Catalysed by dihydrofolate reductase: CK1_00420.
  Tetrahydrofolate <=> THF-L-glutamate. ATP + Tetrahydrofolate + L-Glutamate <=> ADP + Orthophosphate + THF-L-glutamate (R00942, EC 6.3.2.17). Catalysed by dihydrofolate synthase / folylpolyglutamate synthase: CK1_18440, CK1_32570.
  Folate => Tetrahydrofolate. Tetrahydrofolate + 2 NADP+ <=> Folate + 2 NADPH + 2 H+ (R00940, EC 1.5.1.3). Catalysed by dihydrofolate reductase: CK1_00420.
  Dihydrofolate <=> Folate. Dihydrofolate + NADP+ <=> Folate + NADPH + H+ (R02236, EC 1.5.1.3). Catalysed by dihydrofolate reductase: CK1_00420.
  7,8-Dihydrobiopterin => Tetrahydrobiopterin. Tetrahydrobiopterin + NADP+ <=> 7,8-Dihydrobiopterin + NADPH + H+ (R11765, EC 1.5.1.3). Catalysed by dihydrofolate reductase: CK1_00420.
  Molybdoenzyme molybdenum cofactor => Cytidylyl molybdenum cofactor. Molybdoenzyme molybdenum cofactor + CTP <=> Cytidylyl molybdenum cofactor + Diphosphate (R11582, EC 2.7.7.76). Catalysed by molybdenum cofactor cytidylyltransferase: CK1_27460.
  Chorismate => 4-Amino-4-deoxychorismate. Chorismate + L-Glutamine <=> 4-Amino-4-deoxychorismate + L-Glutamate (R01716, EC 2.6.1.85). Catalysed by para-aminobenzoate synthetase component II: CK1_19110; para-aminobenzoate synthetase component I: CK1_19130.
  4-Amino-4-deoxychorismate => 4-Aminobenzoate. 4-Amino-4-deoxychorismate <=> 4-Aminobenzoate + Pyruvate (R05553, EC 4.1.3.38). Catalysed by 4-amino-4-deoxychorismate lyase: CK1_19150.
  THF-polyglutamate <=> THF-polyglutamate. ATP + THF-polyglutamate(n) + L-Glutamate <=> ADP + Orthophosphate + THF-polyglutamate(n+1) (R04241, EC 6.3.2.17). Catalysed by dihydrofolate synthase / folylpolyglutamate synthase: CK1_18440, CK1_32570.

This pathway is Folate biosynthesis - Ruminococcus sp. SR1/5.
KEGG pathway rum00790
Class: Metabolism > Metabolism of cofactors and vitamins
